Glycogen biosynthesis in Thermogutta terrifontis

Class: Glycan biosynthesis. Proteins placed by automatic annotation (unreviewed entries).

Member: glucose-1-phosphate adenylyltransferase (EC 2.7.7.27). Genes: glgC (THTE_1294, A0A286RD69)
  alpha-D-glucose 1-phosphate + ATP + H(+) = ADP-alpha-D-glucose + diphosphate [RHEA:12120]
Member: starch synthase (EC 2.4.1.21). Genes: glgA (THTE_3803, A0A286RKC7)
  [(1->4)-alpha-D-glucosyl](n) + ADP-alpha-D-glucose = [(1->4)-alpha-D-glucosyl](n+1) + ADP + H(+) [RHEA:18189]
Other members. Genes: THTE_0382 (A0A286RAJ0), glgB (THTE_3153, A0A286RIH2)
